Zfp707
Organism: Rattus norvegicus (translated from human by orthology)
Identifier: A0A8I6AH96

Regulation collected from pathway and interaction resources:
1. Binding partners, no direction known: Ccndbp1 [HuRI, IntAct; PMID 25416956, 31515488, 32296183]; Mdfi [HPRD, HuRI, IntAct, SPIKE; PMID 16189514, 19447967, 32296183, 17145710]; Ralbp1 [HuRI, IntAct; PMID 25416956, 32296183]